Organism: Planktothrix tepida PCC 9214. Proteins placed by automatic annotation (unreviewed entries).

Sub-pathway: UDP from UMP (UMPK route)
Step 1 of 1: UMP kinase (EC 2.7.4.22). Genes: pyrH (PL9214640294, A0A1J1LPE5)
  UMP + ATP = UDP + ADP [RHEA:24400]

Sub-pathway: CTP from UDP
Step 2 of 2: CTP synthase (glutamine hydrolyzing) (EC 6.3.4.2). Genes: pyrG (PL9214290142, A0A1J1LDP5)
  UTP + L-glutamine + ATP + H2O = CTP + L-glutamate + ADP + phosphate + 2 H(+) [RHEA:26426]
  UTP + NH4(+) + ATP = CTP + ADP + phosphate + 2 H(+) [RHEA:16597]
  L-glutamine + H2O = L-glutamate + NH4(+) [RHEA:15889]

Pathway: CTP biosynthesis via de novo pathway (pyrimidine metabolism) in Planktothrix tepida PCC 9214.
